# Peroxisome - Amycolatopsis coloradensis
KEGG pathway acor04146
Organism: Amycolatopsis coloradensis (Prokaryotes > Bacteria > Actinomycetota > Amycolatopsis)
Derived from the reference map by orthology, which does not show that the pathway is active here.
Only part of this genome's gene assignments is listed here.
Class: Cellular Processes > Transport and catabolism

## Genes
  LCL61_10405: FAD-binding oxidoreductase [K00803; EC 2.5.1.26]
  LCL61_39935: hydroxymethylglutaryl-CoA lyase [K01640; EC 4.1.3.4]
  LCL61_01480: acyl-CoA synthetase [K01897; EC 6.2.1.3]
  LCL61_39810: AMP-binding protein [K01897; EC 6.2.1.3]
  nudC (LCL61_39055): NAD+ diphosphatase [K03426; EC 3.6.1.22]
